Organism: Punica granatum
Source: MapMan bin assignment (PLAZA 5.0)

Genes assigned to this bin (1):
- PGR142G0372

MapMan bin: Cellular respiration > oxidative phosphorylation > NADH dehydrogenase complex > non-core modules > beta subcomplex > component NDUFB7
Identifier: 2.4.1.4.2.5
Parent bin: Cellular respiration > oxidative phosphorylation > NADH dehydrogenase complex > non-core modules > beta subcomplex
